Organism: Setaria italica
Source: MapMan bin assignment (PLAZA 5.0)

Genes assigned to this bin (1):
- Seita.8G156800

MapMan bin: RNA processing > RNA modification > acetylation > adaptor protein
Identifier: 16.5.9.2
Parent bin: RNA processing > RNA modification > acetylation
